# Pyrimidine metabolism - Bradyrhizobium sp. BTAi1
KEGG pathway bbt00240
Organism: Bradyrhizobium sp. BTAi1 (Prokaryotes > Bacteria > Alphaproteobacteria > Bradyrhizobium)
Genes are placed on KEGG's reference pathway by orthology. The organism may not use every step.
Class: Metabolism > Nucleotide metabolism

Pyrimidine degradation, uracil => beta-alanine, thymine => 3-aminoisobutanoate (module M00046, complete in this genome):
Step 1: Uracil <=> 5,6-Dihydrouracil. 5,6-Dihydrouracil + NAD+ <=> Uracil + NADH + H+ (R00977, EC 1.3.1.1). Catalysed by dihydropyrimidine dehydrogenase (NAD+) subunit PreT: BBta_6036; dihydropyrimidine dehydrogenase (NAD+) subunit PreA: BBta_6035.
Step 2: 5,6-Dihydrouracil <=> 3-Ureidopropionate. 5,6-Dihydrouracil + H2O <=> 3-Ureidopropionate (R02269, EC 3.5.2.2). Catalysed by dihydropyrimidinase: hyuA (BBta_2108), dht (BBta_6029), BBta_6542.
Step 3: 3-Ureidopropionate => beta-Alanine. 3-Ureidopropionate + H2O <=> beta-Alanine + CO2 + Ammonia (R00905, EC 3.5.1.6). Catalysed by beta-ureidopropionase / N-carbamoyl-L-amino-acid hydrolase: BBta_2881, BBta_6028, BBta_7037.
Step 4: New starting compound: Thymine <=> (R)-5,6-Dihydrothymine. (R)-5,6-Dihydrothymine + NAD+ <=> Thymine + NADH + H+ (R11026, EC 1.3.1.1). Catalysed by dihydropyrimidine dehydrogenase (NAD+) subunit PreT: BBta_6036; dihydropyrimidine dehydrogenase (NAD+) subunit PreA: BBta_6035.
Step 5: (R)-5,6-Dihydrothymine <=> (R)-3-Ureidoisobutyrate. (R)-5,6-Dihydrothymine + H2O <=> (R)-3-Ureidoisobutyrate (R03055, EC 3.5.2.2). Catalysed by dihydropyrimidinase: hyuA, dht, BBta_6542.
Step 6: (R)-3-Ureidoisobutyrate => (R)-3-Amino-2-methylpropanoate. (R)-3-Ureidoisobutyrate + H2O <=> (R)-3-Amino-2-methylpropanoate + CO2 + Ammonia (R04666, EC 3.5.1.6). Catalysed by beta-ureidopropionase / N-carbamoyl-L-amino-acid hydrolase: BBta_2881, BBta_6028, BBta_7037.

Pyrimidine ribonucleotide biosynthesis, UMP => UDP/UTP,CDP/CTP (module M00052, complete in this genome):
Step 1: UMP <=> UDP. ATP + UMP <=> ADP + UDP (R00158, EC 2.7.4.22). Catalysed by uridylate kinase: pyrH (BBta_4515).
Step 2: UDP <=> UTP. ATP + UDP <=> ADP + UTP (R00156, EC 2.7.4.6). Catalysed by nucleoside-diphosphate kinase: ndk (BBta_3838).
Step 3: UTP => CTP. ATP + UTP + Ammonia <=> ADP + Orthophosphate + CTP (R00571, EC 6.3.4.2). Catalysed by CTP synthase: pyrG (BBta_4476). Alternatively: ATP + UTP + L-Glutamine + H2O <=> ADP + Orthophosphate + CTP + L-Glutamate (R00573, EC 6.3.4.2). Catalysed by CTP synthase: pyrG.
Step 4: CTP <=> CDP. ATP + CDP <=> ADP + CTP (R00570, EC 2.7.4.6). Catalysed by nucleoside-diphosphate kinase: ndk.

De novo pyrimidine biosynthesis, glutamine (+ PRPP) => UMP (module M00051, partly present):
Step 1: L-Glutamine => Carbamoyl phosphate. 2 ATP + L-Glutamine + HCO3- + H2O <=> 2 ADP + Orthophosphate + L-Glutamate + Carbamoyl phosphate (R00575, EC 6.3.5.5). Catalysed by carbamoyl-phosphate synthase large subunit: carB (BBta_6799); carbamoyl-phosphate synthase small subunit: carA (BBta_6791).
Step 2: Carbamoyl phosphate => N-Carbamoyl-L-aspartate. Carbamoyl phosphate + L-Aspartate <=> Orthophosphate + N-Carbamoyl-L-aspartate (R01397, EC 2.1.3.2). Catalysed by aspartate carbamoyltransferase catalytic subunit: pyrB (BBta_4725).
Step 3: N-Carbamoyl-L-aspartate <=> (S)-Dihydroorotate. (S)-Dihydroorotate + H2O <=> N-Carbamoyl-L-aspartate (R01993, EC 3.5.2.3). Catalysed by dihydroorotase: BBta_2376, BBta_2448, pyrC (BBta_4726).
Step 4: (S)-Dihydroorotate <=> Orotate. (S)-Dihydroorotate + Quinone <=> Orotate + Hydroquinone (R01868, EC 1.3.5.2). Catalysed by dihydroorotate dehydrogenase: pyrD (BBta_0793).
Step 5: Orotate + 5-Phospho-alpha-D-ribose 1-diphosphate <=> Orotidine 5'-phosphate. Orotidine 5'-phosphate + Diphosphate <=> Orotate + 5-Phospho-alpha-D-ribose 1-diphosphate (R01870, EC 2.4.2.10). Catalysed by orotate phosphoribosyltransferase: pyrE (BBta_7360).
Step 6: Orotidine 5'-phosphate => UMP. Orotidine 5'-phosphate <=> UMP + CO2 (R00965, EC 4.1.1.23). Catalysed by orotidine-5'-phosphate decarboxylase: pyrF (BBta_0195).

Pyrimidine deoxyribonucleotide biosynthesis, UDP => dTTP (module M00938, partly present):
Step 1: UDP => dUDP. dUDP + Thioredoxin disulfide + H2O <=> Thioredoxin + UDP (R02018, EC 1.17.4.1). Catalysed by ribonucleoside-diphosphate reductase alpha chain: nrd (BBta_4237).
Step 2: dUDP <=> dUTP. ATP + dUDP <=> ADP + dUTP (R02331, EC 2.7.4.6). Catalysed by nucleoside-diphosphate kinase: ndk.
Step 3: dUTP => dUMP. dUTP + H2O <=> dUMP + Diphosphate (R02100, EC 3.6.1.23). Catalysed by dUTP diphosphatase: dut (BBta_0084).
Step 4: dUMP => dTMP. dUMP + 5,10-Methylenetetrahydrofolate <=> Dihydrofolate + dTMP (R02101, EC 2.1.1.45). Catalysed by thymidylate synthase: thyA (BBta_6100).
Step 5: dTMP => dTDP. ATP + dTMP <=> ADP + dTDP (R02094, EC 2.7.4.9). Catalysed by dTMP kinase: tmk (BBta_4102).
Step 6: dTDP <=> dTTP. ATP + dTDP <=> ADP + dTTP (R02093, EC 2.7.4.6). Catalysed by nucleoside-diphosphate kinase: ndk.

Deoxyribonucleotide biosynthesis, ADP/GDP/CDP/UDP => dATP/dGTP/dCTP/dUTP (module M00053, partly present):
Step 1: ADP => dADP. dADP + Thioredoxin disulfide + H2O <=> Thioredoxin + ADP (R02017, EC 1.17.4.1). Catalysed by ribonucleoside-diphosphate reductase alpha chain: nrd.
Step 2: dADP => dATP. ATP + dADP <=> ADP + dATP (R01137, EC 2.7.4.6). Catalysed by nucleoside-diphosphate kinase: ndk.
Step 3: New starting compound: GDP => dGDP. dGDP + Thioredoxin disulfide + H2O <=> GDP + Thioredoxin (R02019, EC 1.17.4.1). Catalysed by ribonucleoside-diphosphate reductase alpha chain: nrd.
Step 4: dGDP => dGTP. ATP + dGDP <=> ADP + dGTP (R01857, EC 2.7.4.6). Catalysed by nucleoside-diphosphate kinase: ndk.
Step 5: New starting compound: CDP => dCDP. dCDP + Thioredoxin disulfide + H2O <=> Thioredoxin + CDP (R02024, EC 1.17.4.1). Catalysed by ribonucleoside-diphosphate reductase alpha chain: nrd.
Step 6: dCDP <=> dCTP. ATP + dCDP <=> ADP + dCTP (R02326, EC 2.7.4.6). Catalysed by nucleoside-diphosphate kinase: ndk.
Step 7: New starting compound: UDP => dUDP. Reaction R02018 (nrd), as in step 1 of module M00938.
Step 8: dUDP <=> dUTP. Reaction R02331 (ndk), as in step 2 of module M00938.

Further reactions:
Uracil => (Z)-3-Ureidoacrylate peracid. Uracil + Reduced FMN + Oxygen <=> (Z)-3-Ureidoacrylate peracid + FMN (R09936, EC 1.14.99.46). Catalysed by pyrimidine oxygenase: ycdM (BBta_1128).
Uracil => UMP. UMP + Diphosphate <=> Uracil + 5-Phospho-alpha-D-ribose 1-diphosphate (R00966, EC 2.4.2.9). Catalysed by uracil phosphoribosyltransferase: upp (BBta_2102), upp (BBta_4197).
UMP => Uridine. UMP + H2O <=> Uridine + Orthophosphate (R00963, EC 3.1.3.5). Catalysed by 5'-nucleotidase: BBta_2482; 5'/3'-nucleotidase: surE (BBta_4412).
Uridine => UMP. ATP + Uridine <=> ADP + UMP (R00964, EC 2.7.1.48). Catalysed by uridine kinase: BBta_0026.
Uridine => UMP. UTP + Uridine <=> UDP + UMP (R00967). Catalysed by uridine kinase: BBta_0026.
Uridine => UMP. GTP + Uridine <=> GDP + UMP (R00968, EC 2.7.1.48). Catalysed by uridine kinase: BBta_0026.
Uridine => UMP. ITP + Uridine <=> IDP + UMP (R00970). Catalysed by uridine kinase: BBta_0026.
Uridine => UMP. dGTP + Uridine <=> dGDP + UMP (R01880). Catalysed by uridine kinase: BBta_0026.
Uridine => UMP. dTTP + Uridine <=> dTDP + UMP (R02097). Catalysed by uridine kinase: BBta_0026.
Uridine => UMP. dCTP + Uridine <=> dCDP + UMP (R02327). Catalysed by uridine kinase: BBta_0026.
Uridine => UMP. dUTP + Uridine <=> dUDP + UMP (R02332). Catalysed by uridine kinase: BBta_0026.
dUMP => dUDP. ATP + dUMP <=> ADP + dUDP (R02098, EC 2.7.4.9). Catalysed by dTMP kinase: tmk.
dUMP => Deoxyuridine. dUMP + H2O <=> Deoxyuridine + Orthophosphate (R02102, EC 3.1.3.5, 3.1.3.89). Catalysed by 5'-nucleotidase: BBta_2482; 5'/3'-nucleotidase: surE; 5'-nucleotidase: BBta_2373.
Deoxyuridine <=> Uracil. Deoxyuridine + Orthophosphate <=> Uracil + 2-Deoxy-D-ribose 1-phosphate (R02484, EC 2.4.2.4). Catalysed by thymidine phosphorylase: BBta_3062.
dTMP => Thymidine. dTMP + H2O <=> Thymidine + Orthophosphate (R01569, EC 3.1.3.5, 3.1.3.89). Catalysed by 5'-nucleotidase: BBta_2482; 5'/3'-nucleotidase: surE; 5'-nucleotidase: BBta_2373.
Thymidine <=> Thymine + 2-Deoxy-D-ribose 1-phosphate. Thymidine + Orthophosphate <=> Thymine + 2-Deoxy-D-ribose 1-phosphate (R01570, EC 2.4.2.4). Catalysed by thymidine phosphorylase: BBta_3062.
dTTP => dTMP. dTTP + H2O <=> dTMP + Diphosphate (R11323, EC 3.6.1.9, 3.6.1.-). Catalysed by nucleoside triphosphate diphosphatase: BBta_4079; nucleoside triphosphate pyrophosphatase: BBta_0160, BBta_0900.
UTP => UMP. UTP + H2O <=> UMP + Diphosphate (R00662, EC 3.6.1.9, 3.6.1.-). Catalysed by nucleoside triphosphate diphosphatase: BBta_4079; nucleoside triphosphate pyrophosphatase: BBta_0160, BBta_0900.
CTP => CMP. CTP + H2O <=> CMP + Diphosphate (R00515, EC 3.6.1.9, 3.6.1.-). Catalysed by nucleoside triphosphate diphosphatase: BBta_4079; nucleoside triphosphate pyrophosphatase: BBta_0160, BBta_0900.
Cytosine => Uracil. Cytosine + H2O <=> Uracil + Ammonia (R00974, EC 3.5.4.1). Catalysed by cytosine/creatinine deaminase: BBta_2105.
Cytidine => CMP. ATP + Cytidine <=> ADP + CMP (R00513, EC 2.7.1.48). Catalysed by uridine kinase: BBta_0026.
CMP => Cytidine. CMP + H2O <=> Cytidine + Orthophosphate (R00511, EC 3.1.3.5). Catalysed by 5'-nucleotidase: BBta_2482; 5'/3'-nucleotidase: surE.
Cytidine => CMP. UTP + Cytidine <=> UDP + CMP (R00516). Catalysed by uridine kinase: BBta_0026.
CMP <=> CDP. ATP + CMP <=> ADP + CDP (R00512, EC 2.7.4.25). Catalysed by CMP/dCMP kinase: cmk (BBta_0104).
dCMP => Deoxycytidine. dCMP + H2O <=> Deoxycytidine + Orthophosphate (R01664, EC 3.1.3.5, 3.1.3.89). Catalysed by 5'-nucleotidase: BBta_2482; 5'/3'-nucleotidase: surE; 5'-nucleotidase: BBta_2373.
dCMP <=> dCDP. ATP + dCMP <=> ADP + dCDP (R01665, EC 2.7.4.25). Catalysed by CMP/dCMP kinase: cmk.
2'-Deoxy-5-hydroxymethylcytidine-5'-diphosphate => 2'-Deoxy-5-hydroxymethylcytidine-5'-triphosphate. 2'-Deoxy-5-hydroxymethylcytidine-5'-diphosphate + ATP <=> 2'-Deoxy-5-hydroxymethylcytidine-5'-triphosphate + ADP (R00139, EC 2.7.4.6). Catalysed by nucleoside-diphosphate kinase: ndk.
Deoxycytidine => Deoxyuridine. Deoxycytidine + H2O <=> Deoxyuridine + Ammonia (R02485, EC 3.5.4.5). Catalysed by cytidine deaminase: BBta_6907.
dCTP => dUTP. dCTP + H2O <=> dUTP + Ammonia (R02325, EC 3.5.4.13). Catalysed by dCTP deaminase: dcd (BBta_0769).
Cytidine => CMP. GTP + Cytidine <=> GDP + CMP (R00517, EC 2.7.1.48). Catalysed by uridine kinase: BBta_0026.
Cytidine => CMP. dATP + Cytidine <=> dADP + CMP (R01548). Catalysed by uridine kinase: BBta_0026.
Cytidine => Uridine. Cytidine + H2O <=> Uridine + Ammonia (R01878, EC 3.5.4.5). Catalysed by cytidine deaminase: BBta_6907.
Cytidine => CMP. dGTP + Cytidine <=> dGDP + CMP (R02091). Catalysed by uridine kinase: BBta_0026.
Cytidine => CMP. dCTP + Cytidine <=> dCDP + CMP (R02371). Catalysed by uridine kinase: BBta_0026.
Cytidine => CMP. dUTP + Cytidine <=> dUDP + CMP (R02372). Catalysed by uridine kinase: BBta_0026.
5-Methylcytosine => Thymine. 5-Methylcytosine + H2O <=> Thymine + Ammonia (R01411, EC 3.5.4.1). Catalysed by cytosine/creatinine deaminase: BBta_2105.
2',3'-Cyclic UMP => 3'-UMP. 2',3'-Cyclic UMP + H2O <=> 3'-UMP (R03538, EC 3.1.4.16). Catalysed by 2',3'-cyclic-nucleotide 2'-phosphodiesterase: BBta_6913.
3'-UMP => Uridine. 3'-UMP + H2O <=> Uridine + Orthophosphate (R01877, EC 3.1.3.6). Catalysed by 5'/3'-nucleotidase: surE.
2',3'-Cyclic CMP => 3'-CMP. 2',3'-Cyclic CMP + H2O <=> 3'-CMP (R03929, EC 3.1.4.16). Catalysed by 2',3'-cyclic-nucleotide 2'-phosphodiesterase: BBta_6913.
3'-CMP => Cytidine. 3'-CMP + H2O <=> Cytidine + Orthophosphate (R02370, EC 3.1.3.6). Catalysed by 5'/3'-nucleotidase: surE.

Compounds on the reference map, across all species:
UDP; DNA; RNA; CMP; CTP; L-Glutamine; UTP; Urea; beta-Alanine; UMP; Uracil; CDP; 5-Phospho-alpha-D-ribose 1-diphosphate; Carbamoyl phosphate; Thymine; Thymidine; 3-Oxopropanoate; dCMP; Orotate; Uridine; (S)-Dihydroorotate; dTDP; dTMP; dUMP; Cytosine; Malonate; 5,6-Dihydrouracil; N-Carbamoyl-L-aspartate; dCTP; dTTP; dUTP; Cytidine; Deoxyuridine; 2-Deoxy-D-ribose 1-phosphate; dCDP; Barbiturate; Deoxycytidine; 3',5'-Cyclic CMP; 3-Hydroxypropanoate; Orotidine 5'-phosphate; Pseudouridine 5'-phosphate; (R)-3-Amino-2-methylpropanoate; dUDP; 3'-UMP; Carbamate; Pseudouridine; Methylmalonate; 2',3'-Cyclic CMP; 2',3'-Cyclic UMP; 5-Methylcytosine; 3-Ureidopropionate; 5-Hydroxymethyldeoxycytidylate; 5-Methylbarbiturate; 3'-CMP; P1,P4-Bis(5'-uridyl) tetraphosphate; 2'-Deoxy-5-hydroxymethylcytidine-5'-diphosphate; 2'-Deoxy-5-hydroxymethylcytidine-5'-triphosphate; 3-Oxo-3-ureidopropanoate; (Z)-3-Ureidoacrylate peracid; (Z)-3-Peroxyaminoacrylate; Aminoacrylate; Ureidoacrylate; 3-Oxo-3-ureidoisobutyrate; (R)-5,6-Dihydrothymine; (R)-3-Ureidoisobutyrate; 3',5'-Cyclic UMP

Modules complete in this genome:
Pyrimidine degradation, uracil => beta-alanine, thymine => 3-aminoisobutanoate (M00046)
Pyrimidine ribonucleotide biosynthesis, UMP => UDP/UTP,CDP/CTP (M00052)

Related pathways:
Pentose phosphate pathway; Arginine biosynthesis; Alanine, aspartate and glutamate metabolism; Valine, leucine and isoleucine degradation; beta-Alanine metabolism
